# Foxa3
Organism: Mus musculus (translated from human by orthology)
Evidence: text mining, prediction, high-throughput screens or automatic expansion of pathway diagrams; not curated as such by hand
Identifier: P35584
Protein name: Hepatocyte nuclear factor 3-gamma

Text-mined or predicted regulation:
- Prkaa1 (5'-AMP-activated protein kinase catalytic subunit alpha-1) acts on Foxa3 [REACH, Sparser; PMID 32768436]
- Foxm1 induces transcription of Foxa3 [GEREDB; PMID 19819986, 9369482]
- Hnf1b (Hepatocyte nuclear factor 1-beta) induces transcription of Foxa3 [ExTRI; PMID 9233809]
- Stat5a (Signal transducer and activator of transcription 5A) induces transcription of Foxa3 [ExTRI; PMID 19819986]
- Transcription factors without a cited paper, each regulates transcription of Foxa3: Cebpa, Ctcf, Egr1, Esr1, Foxp1 [PAZAR, DoRothEA confidence D]; Foxa1 [ARACNe-GTEx, PAZAR, DoRothEA confidence D]; Rad21 [ENCODE-proximal]
- Phosphorylation at Ser172 by Prkaa1 [REACH, Sparser; PMID 32768436]